# RNA polymerase - Citrifermentans bremense
KEGG pathway gbn03020
Organism: Citrifermentans bremense (Prokaryotes > Bacteria > Thermodesulfobacteriota > Citrifermentans)
Derived from the reference map by orthology, which does not show that the pathway is active here.
Class: Genetic Information Processing > Transcription

Genes:
- rpoA (GEOBRER4_31790): DNA-directed RNA polymerase subunit alpha [K03040; EC 2.7.7.6]
- rpoB (GEOBRER4_32110): DNA-directed RNA polymerase subunit beta [K03043; EC 2.7.7.6]
- rpoC (GEOBRER4_32100): DNA-directed RNA polymerase subunit beta' [K03046; EC 2.7.7.6]
- rpoZ (GEOBRER4_09970): DNA-directed RNA polymerase subunit omega [K03060; EC 2.7.7.6]
